7-cyano-7-deazaguanine biosynthesis in Paraburkholderia tuberum

Class: Purine metabolism. Proteins placed by automatic annotation (unreviewed entries).

Member: 6-carboxytetrahydropterin synthase (EC 4.1.2.50). Genes: SAMN05445850_1404 (A0A1H1CWQ9), SAMN05445850_3027 (A0A1H1GQQ0)
  7,8-dihydroneopterin 3'-triphosphate + H2O = 6-carboxy-5,6,7,8-tetrahydropterin + triphosphate + acetaldehyde + 2 H(+) [RHEA:27966]
Member: 7-carboxy-7-deazaguanine synthase (EC 4.3.99.3). Genes: queE (SAMN05445850_1405, A0A1H1CWT8)
  6-carboxy-5,6,7,8-tetrahydropterin + H(+) = 7-carboxy-7-carbaguanine + NH4(+) [RHEA:27974]
Member: 7-cyano-7-deazaguanine synthase (EC 6.3.4.20). Genes: queC (SAMN05445850_1406, A0A1H1CW78)
  7-carboxy-7-carbaguanine + NH4(+) + 2 ATP = 7-cyano-7-carbaguanine + 2 AMP + 2 diphosphate + 2 H(+) [RHEA:27982]
